Pathway: beta-Lactam resistance - Colletotrichum fioriniae
KEGG pathway cfj01501
Organism: Colletotrichum fioriniae (Eukaryotes > Fungi > Ascomycetes > Sordariomycetes)
Genes are placed on KEGG's reference pathway by orthology. The organism may not use every step.
Class: Human Diseases > Drug resistance: antimicrobial

The beta-lactam antibiotics are the most widely used group of antibiotics, which exert their effect by interfering with the structural crosslinking of peptidoglycans in bacterial cell walls. Over the past decades, a rapid increase in the number of beta-lactam-resistant clinical isolates is observed. Bacterial resistance to beta-lactam antibiotics can be achieved by any of the following strategies: producing inactivating enzymes called beta-lactamases, altering the beta-lactam targets of penicillin-binding proteins (PBPs), reducing transport of beta-lactams into the periplasmic space via changes in porins, and using the mechanisms for exclusion of beta-lactams by way of efflux pumps. Resistance may result from intrinsic properties of organisms, through gene mutations, and through plasmid- and transposon-specified genes.

## Genes
* CFIO01_08240: glycosyl hydrolase family 3 N terminal domain-containing protein [K01207; EC 3.2.1.52]
